MapMan bin: External stimuli response > biotic stress > symbiont-associated response > symbiosis signalling pathway > DMI1/Pollux/Castor calcium cation channel
Species: Chondrus crispus
Database: MapMan bin assignment (Mercator4 X4, Ensembl Plants 39)
Identifier: 26.6.6.1.4
Parent bin: External stimuli response > biotic stress > symbiont-associated response > symbiosis signalling pathway

Genes assigned to this bin (1):
- CHC_T00004271001 (hypothetical protein)
